A KEGG organism pathway
Organism: Mycobacterium shottsii (Prokaryotes > Bacteria > Actinomycetota > Mycobacterium)
Projected from a reference pathway through KEGG orthologs, so not all of it need apply to this organism.

## Reactions
- Obtusifoliol => 4alpha-Methyl-5alpha-ergosta-8,14,24(28)-trien-3beta-ol. Obtusifoliol + 3 [Reduced NADPH---hemoprotein reductase] + 3 Oxygen <=> 4alpha-Methyl-5alpha-ergosta-8,14,24(28)-trien-3beta-ol + Formate + 3 [Oxidized NADPH---hemoprotein reductase] + 4 H2O (R05731, EC 1.14.14.154). Catalysed by sterol 14alpha-demethylase: cyp51 (MSHO_03830).
- Lanosterol => 4,4-Dimethyl-5alpha-cholesta-8,14,24-trien-3beta-ol. Lanosterol + 3 [Reduced NADPH---hemoprotein reductase] + 3 Oxygen <=> 4,4-Dimethyl-5alpha-cholesta-8,14,24-trien-3beta-ol + Formate + 3 [Oxidized NADPH---hemoprotein reductase] + 4 H2O (R05640, EC 1.14.14.154). Catalysed by sterol 14alpha-demethylase: cyp51.
- Lanosterol => 4,4-Dimethyl-5alpha-cholesta-8,14,24-trien-3beta-ol. Lanosterol + 6 Reduced ferredoxin + 6 H+ + 3 Oxygen <=> 4,4-Dimethyl-5alpha-cholesta-8,14,24-trien-3beta-ol + Formate + 6 Oxidized ferredoxin + 4 H2O (R12323, EC 1.14.15.36). Catalysed by sterol 14alpha-demethylase: cyp51.

## Compounds on the reference map, across all species
Cholesterol; trans,trans-Farnesyl diphosphate; Squalene; (S)-2,3-Epoxysqualene; 7-Dehydrocholesterol; Lathosterol; Calcidiol; Calcitriol; Ergosterol; Lanosterol; beta-Sitosterol; Campesterol; Desmosterol; Cycloartenol; Obtusifoliol; Cycloeucalenol; Cholesterol ester; Presqualene diphosphate; 5alpha-Cholest-8-en-3beta-ol; Fecosterol; 4alpha-Methylzymosterol; 7-Dehydrodesmosterol; 14-Demethyllanosterol; 24,25-Dihydrolanosterol; Zymosterol; 5alpha-Cholesta-7,24-dien-3beta-ol; Ergosta-5,7,22,24(28)-tetraen-3beta-ol; Vitamin D2; Stigmasterol; Vitamin D3; Secalciferol; Brassicasterol; Isofucosterol; 24-Methylidenecycloartanol; 4,4-Dimethyl-5alpha-cholesta-8,14,24-trien-3beta-ol; 4alpha-Methyl-5alpha-ergosta-8,14,24(28)-trien-3beta-ol; 24-Methylenelophenol; 24-Ethylidenelophenol; 4alpha-Methylfecosterol; Episterol; 5-Dehydroepisterol; 24-Methylenecholesterol; Delta7-Avenasterol; 5-Dehydroavenasterol; 4alpha-Methylzymosterol-4-carboxylate; 3-Keto-4-methylzymosterol; 4,4-Dimethyl-5alpha-cholesta-8-en-3beta-ol; Calcitetrol; 24-epi-Campesterol; 4alpha-Carboxy-5alpha-cholesta-8,24-dien-3beta-ol; 3beta-Hydroxy-4beta,14alpha-dimethyl-9beta,19-cyclo-5alpha-ergost-24(24(1))-en-4alpha-carboxylate; 3beta-Hydroxyergosta-7,24(24(1))-dien-4alpha-carboxylate; 4alpha-Carboxy-stigmasta-7,24(24(1))-dien-3beta-ol; Cycloeucalenone; Episterone; Avenastenone; Zymosterone

This pathway is Steroid biosynthesis - Mycobacterium shottsii.
KEGG pathway msho00100
Class: Metabolism > Lipid metabolism

## Related pathways
- Terpenoid backbone biosynthesis; Steroid degradation
